L-proline biosynthesis in Oryza sativa Japonica Group

Class: Amino-acid biosynthesis. Proteins placed by automatic annotation (unreviewed entries).

Sub-pathway: L-glutamate 5-semialdehyde from L-ornithine
Step 1 of 1: ornithine aminotransferase (EC 2.6.1.13). Genes: Os03g0643300 (A0A0P0W0L3)
  a 2-oxocarboxylate + L-ornithine = L-glutamate 5-semialdehyde + an L-alpha-amino acid [RHEA:13877]

Sub-pathway: L-proline from L-glutamate 5-semialdehyde
Step 1 of 1: pyrroline-5-carboxylate reductase (EC 1.5.1.2). Genes: Os01g0948400 (Q8GT01)
  L-proline + NAD(+) = (S)-1-pyrroline-5-carboxylate + NADH + 2 H(+) [RHEA:14105]
  L-proline + NADP(+) = (S)-1-pyrroline-5-carboxylate + NADPH + 2 H(+) [RHEA:14109]
Step 1 of 1: pyrroline-5-carboxylate reductase (EC 1.5.1.2). Genes: Os01g0948400 (Q0JG21)
  L-proline + NADP(+) = (S)-1-pyrroline-5-carboxylate + NADPH + 2 H(+) [RHEA:14109]
  L-proline + NAD(+) = (S)-1-pyrroline-5-carboxylate + NADH + 2 H(+) [RHEA:14105]

Not placed at a step:
Other members. Genes: B7EDE3
